Coenzyme F420 biosynthesis in Halorhabdus utahensis DSM 12940

Class: Cofactor biosynthesis. Proteins placed by automatic annotation (unreviewed entries).

Member: coenzyme F420-0:L-glutamate ligase (EC 6.3.2.31); coenzyme F420-1:gamma-L-glutamate ligase (EC 6.3.2.34). Genes: cofE (Huta_1396, C7NNP7)
  oxidized coenzyme F420-0 + GTP + L-glutamate = oxidized coenzyme F420-1 + GDP + phosphate + H(+) [RHEA:30555]
  oxidized coenzyme F420-1 + GTP + L-glutamate = oxidized coenzyme F420-2 + GDP + phosphate + H(+) [RHEA:30523]
Member: 2-phospho-L-lactate transferase (EC 2.7.8.28). Genes: cofD (Huta_0762, C7NTV8)
  (2S)-lactyl-2-diphospho-5'-guanosine + 7,8-didemethyl-8-hydroxy-5-deazariboflavin = oxidized coenzyme F420-0 + GMP + H(+) [RHEA:63444]
Other members. Genes: Huta_1149 (C7NMB7)
